A KEGG organism pathway
Organism: Mycolicibacterium tokaiense (Prokaryotes > Bacteria > Actinomycetota > Mycolicibacterium)
Derived from the reference map by orthology, which does not show that the pathway is active here.

## Reactions
- sn-Glycerol 3-phosphate => 1-Acyl-sn-glycerol 3-phosphate. sn-Glycerol 3-phosphate + Acyl-CoA <=> 1-Acyl-sn-glycerol 3-phosphate + CoA (R00851, EC 2.3.1.15). Catalysed by glycerol-3-phosphate O-acyltransferase: MTOK_60790.
- 1-Acyl-sn-glycerol 3-phosphate => Phosphatidate. Phosphatidate + CoA <=> 1-Acyl-sn-glycerol 3-phosphate + Acyl-CoA (R02241, EC 2.3.1.51). Catalysed by 1-acyl-sn-glycerol-3-phosphate acyltransferase: MTOK_54950.
- 1,2-Diacyl-sn-glycerol => Triacylglycerol. Triacylglycerol + CoA <=> 1,2-Diacyl-sn-glycerol + Acyl-CoA (R02251, EC 2.3.1.20). Catalysed by wax synthase / diacylglycerol O-acyltransferase: MTOK_10570, MTOK_19160, MTOK_35480, MTOK_50550, MTOK_55740, MTOK_60810; diacylglycerol O-acyltransferase / trehalose O-mycolyltransferase / mycolyltransferase Ag85: MTOK_12330, fbpB_1 (MTOK_12470), MTOK_18270, fbpB_2 (MTOK_18280), fbpC (MTOK_52210), MTOK_56580.
- 1-Acylglycerol => Glycerol. 1-Acylglycerol + H2O <=> Glycerol + Fatty acid (R01351, EC 3.1.1.23). Catalysed by acylglycerol lipase: MTOK_10990.
- sn-Glycerol 3-phosphate => Glycerol. sn-Glycerol 3-phosphate + H2O <=> Glycerol + Orthophosphate (R00841, EC 3.1.3.21). Catalysed by glycerol-1-phosphatase: MTOK_51050.
- Glycerol => sn-Glycerol 3-phosphate. ATP + Glycerol <=> ADP + sn-Glycerol 3-phosphate (R00847, EC 2.7.1.30). Catalysed by glycerol kinase: MTOK_18750, glpK (MTOK_20250).
- 1,2-Diacyl-sn-glycerol => Phosphatidate. ATP + 1,2-Diacyl-sn-glycerol <=> ADP + Phosphatidate (R02240, EC 2.7.1.107). Catalysed by diacylglycerol kinase (ATP): MTOK_56340.
- Digalactosyl-diacylglycerol => 1,2-Diacyl-3-beta-D-galactosyl-sn-glycerol. Digalactosyl-diacylglycerol + H2O <=> 1,2-Diacyl-3-beta-D-galactosyl-sn-glycerol + D-Galactose (R04470, EC 3.2.1.22). Catalysed by alpha-galactosidase: MTOK_53640.
- D-Glyceraldehyde <=> D-Glycerate. D-Glyceraldehyde + NAD+ + H2O <=> D-Glycerate + NADH + H+ (R01752, EC 1.2.1.3). Catalysed by aldehyde dehydrogenase (NAD+): MTOK_10460, MTOK_11470, MTOK_23600, MTOK_48680.
- D-Glycerate => 2-Phospho-D-glycerate. D-Glycerate + ATP <=> 2-Phospho-D-glycerate + ADP (R08572, EC 2.7.1.165). Catalysed by glycerate 2-kinase: glxK (MTOK_00120), MTOK_55200.
- Glycerol <=> D-Glyceraldehyde. Glycerol + NADP+ <=> D-Glyceraldehyde + NADPH + H+ (R01041, EC 1.1.1.2). Catalysed by alcohol dehydrogenase (NADP+): adhC2 (MTOK_38800).

Name of this pathway: Glycerolipid metabolism - Mycolicibacterium tokaiense
KEGG pathway mty00561
Class: Metabolism > Lipid metabolism
